Target: PAPSS2
Organism: Homo sapiens
Evidence: text mining, prediction, high-throughput screens or automatic expansion of pathway diagrams; not curated as such by hand
Identifier: O95340
Protein name: Bifunctional 3'-phosphoadenosine 5'-phosphosulfate synthase 2

Text-mined or predicted regulation:
CEBPG (CCAAT/enhancer-binding protein gamma) induces transcription of PAPSS2 [ExTRI; PMID 23382816]
DBP (D site-binding protein) induces transcription of PAPSS2 [ExTRI; PMID 22559085]
MAFB (Transcription factor MafB) induces transcription of PAPSS2 [ExTRI; PMID 22753472]
SP1 (Transcription factor Sp1) induces transcription of PAPSS2 [ExTRI, TFactS, TRRD, DoRothEA confidence D; PMID 11931653]
SP3 (Transcription factor Sp3) induces transcription of PAPSS2 [ExTRI; PMID 11931653]
Transcription factors without a cited paper, each regulates transcription of PAPSS2: CEBPA, CTCF, EGR1, ESR1, FOXA1, GATA2, GATA3, HNF4A, SPI1, STAT1, TFAP2C [PAZAR, DoRothEA confidence D]; E2F1 [JASPAR, PAZAR, DoRothEA confidence C]; ESR2, KLF3, ZNF217 [ReMap, DoRothEA confidence D]; TAL1 [ARACNe-GTEx, PAZAR, DoRothEA confidence D]